Clusters of the STRING functional association network
Organism: Trifolium pratense
Each line gives the genes, then the name.

L195_g048781, L195_g051027, L195_g061069, L195_g063953, L195_g064475, L195_g027143, L195_g029663, L195_g030889, L195_g032826, L195_g034728, L195_g036791, L195_g038026, L195_g017329, L195_g020772, L195_g021595, L195_g022303, L195_g001709, L195_g002126, L195_g004503, L195_g010880, L195_g013935, L195_g014347, L195_g052378 -> Photosystem II
L195_g048781, L195_g051027, L195_g063953, L195_g064475, L195_g027143, L195_g029663, L195_g030889, L195_g032826, L195_g034728, L195_g036791, L195_g038026, L195_g017329, L195_g021595, L195_g022303, L195_g001709, L195_g002126, L195_g013935, L195_g052378 -> Photosynthesis, light harvesting in photosystem I, and Oxygen evolving activity
L195_g051027, L195_g064475, L195_g027143, L195_g029663, L195_g032826, L195_g034728, L195_g036791, L195_g038026, L195_g017329, L195_g022303, L195_g001709, L195_g002126, L195_g052378 -> Oxygen evolving activity, and Photosynthesis, light harvesting in photosystem I
L195_g051027, L195_g064475, L195_g029663, L195_g034728, L195_g038026, L195_g017329, L195_g002126 -> Mixed, incl. Oxygen evolving activity, and Light-harvesting complex
L195_g055496, L195_g031130, L195_g036865, L195_g043293, L195_g046917, L195_g047278, L195_g016786, L195_g023071, L195_g002084, L195_g005868, L195_g005922, L195_g006465, L195_g006669, L195_g006668, L195_g007468, L195_g008054, L195_g009436, L195_g009715, L195_g010045, L195_g011145 -> Mixed, incl. Cold shock domain, and B30.2/SPRY domain
L195_g043293, L195_g046917, L195_g016786, L195_g023071, L195_g002084, L195_g005868, L195_g006465, L195_g006669, L195_g006668, L195_g007468, L195_g008054, L195_g009436, L195_g009715, L195_g010045, L195_g011145 -> Mixed, incl. Cold shock domain, and B30.2/SPRY domain
L195_g061886, L195_g030462, L195_g030949, L195_g036884, L195_g045399, L195_g046150, L195_g015171, L195_g015299, L195_g015392, L195_g017279, L195_g018247, L195_g000360, L195_g000511, L195_g003931, L195_g006222, L195_g009765, L195_g013471 -> Photosystem I
L195_g036884, L195_g015299, L195_g000360, L195_g006222, L195_g009765, L195_g013471 -> Photosystem I psaG / psaK, and Photosystem I reaction center
L195_g043293, L195_g016786, L195_g023071, L195_g002084, L195_g006465, L195_g006669, L195_g006668, L195_g009436, L195_g009715, L195_g011145 -> Mixed, incl. E3 ubiquitin-protein ligase RNF123/RSPRY1-like, and TAF15/EWS/TLS family
L195_g030462, L195_g046150, L195_g017279, L195_g000511, L195_g003931 -> Response to low light intensity stimulus, and Tyrosine phosphatase family
L195_g016786, L195_g023071, L195_g006465, L195_g006668, L195_g011145 -> E3 ubiquitin-protein ligase RNF123/RSPRY1-like, and TAF15/EWS/TLS family
L195_g051437, L195_g028358, L195_g029748, L195_g042244, L195_g006309, L195_g007759 -> Photosystem II PsbX, and Oxygen evolving activity
L195_g036137, L195_g001456, L195_g002195, L195_g007684, L195_g008215 -> PsbP, and Photosystem II Pbs27
L195_g048688, L195_g049124, L195_g018582, L195_g031350, L195_g033339, L195_g033431, L195_g034943, L195_g035461, L195_g006817, L195_g017246, L195_g018754, L195_g019320, L195_g021051, L195_g024503, L195_g000134, L195_g000611, L195_g002099, L195_g004070, L195_g004429, L195_g005607, L195_g005615, L195_g008630, L195_g009303 -> Mixed, incl. Photosynthetic electron transport in photosystem I, and 2Fe-2S iron-sulfur cluster binding domain
L195_g049124, L195_g018582, L195_g031350, L195_g033339, L195_g033431, L195_g034943, L195_g035461, L195_g006817, L195_g017246, L195_g018754, L195_g019320, L195_g021051, L195_g000134, L195_g000611, L195_g005615, L195_g009303 -> Mixed, incl. Photosynthetic electron transport in photosystem I, and Photosynthetic NDH subunit of lumenal location 4/FKBP13-like
L195_g031350, L195_g033339, L195_g033431, L195_g035461, L195_g006817, L195_g017246, L195_g019320, L195_g021051, L195_g000134, L195_g000611, L195_g009303 -> Mixed, incl. Photosynthetic electron transport in photosystem I, and Photosynthetic NDH subunit of lumenal location 4/FKBP13-like
L195_g033339, L195_g033431, L195_g035461, L195_g017246, L195_g019320, L195_g000611 -> Photosynthetic electron transport in photosystem I, and Quinone binding
L195_g034654, L195_g039117, L195_g043769, L195_g047454, L195_g021413, L195_g026742, L195_g002611, L195_g006411 -> Mixed, incl. Xyloglucan fucosyltransferase, and Protein ENHANCED DISEASE RESISTANCE 2, C-terminal
L195_g052744, L195_g054872, L195_g056432, L195_g056659, L195_g027233, L195_g028217, L195_g028761, L195_g031197, L195_g032579, L195_g032898, L195_g035186, L195_g039069, L195_g039333, L195_g040570, L195_g042606, L195_g043192, L195_g043333, L195_g044619, L195_g044853, L195_g047276, L195_g017621, L195_g018093, L195_g020201, L195_g020947, L195_g021546, L195_g023061, L195_g023448, L195_g001143, L195_g003713, L195_g005336, L195_g008222, L195_g011594, L195_g011955, L195_g012868 -> SLC26A/SulP transporter, and Carbon utilization
L195_g052744, L195_g054872, L195_g056432, L195_g056659, L195_g028217, L195_g031197, L195_g032579, L195_g032898, L195_g035186, L195_g039069, L195_g039333, L195_g040570, L195_g042606, L195_g043192, L195_g043333, L195_g044619, L195_g044853, L195_g017621, L195_g018093, L195_g020201, L195_g020947, L195_g023061, L195_g023448, L195_g001143, L195_g003713, L195_g005336, L195_g008222, L195_g011594, L195_g012868 -> SLC26A/SulP transporter, and Carbon utilization
L195_g052744, L195_g054872, L195_g056432, L195_g056659, L195_g028217, L195_g031197, L195_g039069, L195_g040570, L195_g043333, L195_g044619, L195_g017621, L195_g018093, L195_g020201, L195_g001143, L195_g008222, L195_g011594 -> Carbon utilization, and Carbonic anhydrase, alpha-class
L195_g056432, L195_g056659, L195_g031197, L195_g039069, L195_g040570, L195_g043333, L195_g044619, L195_g017621, L195_g018093, L195_g020201, L195_g001143 -> Carbon utilization, and Carbonic anhydrase, alpha-class
L195_g031197, L195_g039069, L195_g040570, L195_g043333, L195_g017621 -> Carbonic anhydrase, and Carbonic anhydrase, alpha-class
L195_g032579, L195_g035186, L195_g039333, L195_g043192, L195_g023448, L195_g003713, L195_g005336, L195_g012868 -> SLC26A/SulP transporter domain
L195_g031752, L195_g032944, L195_g039546, L195_g043505, L195_g001897 -> Mixed, incl. Xyloglucan fucosyltransferase, and Rejection of pollen from other species
L195_g048112, L195_g049703, L195_g049743, L195_g058105, L195_g058152, L195_g049942, L195_g059425, L195_g059905, L195_g059961, L195_g051825, L195_g051923, L195_g061257, L195_g053513, L195_g053955, L195_g062307, L195_g054395, L195_g055147, L195_g055270, L195_g056267, L195_g057511, L195_g027266, L195_g027783, L195_g029885, L195_g029943, L195_g030921, L195_g031114, L195_g032740, L195_g034097, L195_g035485, L195_g035882, L195_g035959, L195_g041022, L195_g041411, L195_g042618, L195_g043407, L195_g044381, L195_g046608, L195_g046689, L195_g047201, L195_g047792, L195_g015787, L195_g015843, L195_g018065, L195_g020261, L195_g025277, L195_g025474, L195_g003750, L195_g008380, L195_g010693, L195_g011828 -> Reverse transcriptase (RNA-dependent DNA polymerase), and Endonuclease/exonuclease/phosphatase
L195_g048112, L195_g049703, L195_g049743, L195_g058105, L195_g049942, L195_g059425, L195_g059961, L195_g051825, L195_g051923, L195_g053513, L195_g053955, L195_g054395, L195_g055147, L195_g055270, L195_g056267, L195_g057511, L195_g027266, L195_g027783, L195_g029885, L195_g029943, L195_g030921, L195_g031114, L195_g032740, L195_g034097, L195_g035485, L195_g035959, L195_g041022, L195_g041411, L195_g042618, L195_g043407, L195_g044381, L195_g046608, L195_g046689, L195_g047201, L195_g015787, L195_g015843, L195_g020261, L195_g025277, L195_g025474, L195_g003750, L195_g008380, L195_g010693, L195_g011828 -> Reverse transcriptase (RNA-dependent DNA polymerase), and Endonuclease/exonuclease/phosphatase
L195_g048112, L195_g049703, L195_g058105, L195_g049942, L195_g059961, L195_g051825, L195_g051923, L195_g053513, L195_g053955, L195_g054395, L195_g055147, L195_g055270, L195_g056267, L195_g057511, L195_g027266, L195_g027783, L195_g029943, L195_g030921, L195_g031114, L195_g034097, L195_g035485, L195_g035959, L195_g041022, L195_g041411, L195_g042618, L195_g043407, L195_g044381, L195_g046608, L195_g047201, L195_g015787, L195_g015843, L195_g020261, L195_g025277, L195_g003750, L195_g008380, L195_g011828 -> Reverse transcriptase (RNA-dependent DNA polymerase), and Endonuclease/exonuclease/phosphatase
L195_g048112, L195_g049703, L195_g058105, L195_g049942, L195_g051923, L195_g053513, L195_g053955, L195_g054395, L195_g055147, L195_g056267, L195_g057511, L195_g027266, L195_g027783, L195_g030921, L195_g031114, L195_g034097, L195_g035485, L195_g035959, L195_g041022, L195_g042618, L195_g043407, L195_g044381, L195_g046608, L195_g047201, L195_g015787, L195_g015843, L195_g025277, L195_g003750, L195_g008380, L195_g011828 -> Reverse transcriptase (RNA-dependent DNA polymerase), and Endonuclease/exonuclease/phosphatase
L195_g049703, L195_g058105, L195_g049942, L195_g051923, L195_g055147, L195_g056267, L195_g057511, L195_g027266, L195_g030921, L195_g031114, L195_g035485, L195_g041022, L195_g043407, L195_g044381, L195_g025277, L195_g003750, L195_g008380 -> Reverse transcriptase (RNA-dependent DNA polymerase), and Endonuclease/Exonuclease/phosphatase family
L195_g058105, L195_g030921, L195_g044381, L195_g025277, L195_g003750, L195_g008380 -> Endonuclease/Exonuclease/phosphatase family, and Reverse transcriptase (RNA-dependent DNA polymerase)
L195_g049703, L195_g051923, L195_g055147, L195_g056267, L195_g035485 -> Reverse transcriptase (RNA-dependent DNA polymerase)
L195_g048112, L195_g053513, L195_g053955, L195_g027783, L195_g047201, L195_g015843 -> Reverse transcriptase (RNA-dependent DNA polymerase)
L195_g049743, L195_g059425, L195_g032740, L195_g025474, L195_g010693 -> Reverse transcriptase (RNA-dependent DNA polymerase)
L195_g059905, L195_g061257, L195_g062307, L195_g035882, L195_g047792 -> RNA-directed DNA polymerase activity
L195_g058880, L195_g059293, L195_g027207, L195_g028888, L195_g035696 -> RNA-directed DNA polymerase activity
L195_g060177, L195_g055005, L195_g030646, L195_g041804, L195_g016877 -> Reverse transcriptase (RNA-dependent DNA polymerase)
L195_g048846, L195_g060570, L195_g027413, L195_g028154, L195_g035563, L195_g035694, L195_g038409, L195_g044345, L195_g045327, L195_g045854, L195_g016876, L195_g007399, L195_g009362 -> Reverse transcriptase (RNA-dependent DNA polymerase)
L195_g048846, L195_g027413, L195_g028154, L195_g035563, L195_g035694, L195_g045327, L195_g045854, L195_g009362 -> Reverse transcriptase (RNA-dependent DNA polymerase)
L195_g060570, L195_g038409, L195_g044345, L195_g016876, L195_g007399 -> Reverse transcriptase (RNA-dependent DNA polymerase)
